Organism: Francisella tularensis subsp. novicida U112. Proteins placed by automatic annotation (unreviewed entries).

Sub-pathway: CDP-diacylglycerol from sn-glycerol 3-phosphate
Step 3 of 3: phosphatidate cytidylyltransferase (EC 2.7.7.41). Genes: cdsA (FTN_0232, A0Q4H6)
  a 1,2-diacyl-sn-glycero-3-phosphate + CTP + H(+) = a CDP-1,2-diacyl-sn-glycerol + diphosphate [RHEA:16229]

Pathway: CDP-diacylglycerol biosynthesis (phospholipid metabolism) in Francisella tularensis subsp. novicida U112.
